GDP-alpha-D-mannose biosynthesis in Pseudomonas pohangensis

Class: Nucleotide-sugar biosynthesis. Proteins placed by automatic annotation (unreviewed entries).

Sub-pathway: GDP-alpha-D-mannose from alpha-D-mannose 1-phosphate (GTP route)
Step 1 of 1: mannose-1-phosphate guanylyltransferase (EC 2.7.7.13); mannose-6-phosphate isomerase (EC 5.3.1.8). Genes: SAMN05216296_3201 (A0A1H2HRE4)
  alpha-D-mannose 1-phosphate + GTP + H(+) = GDP-alpha-D-mannose + diphosphate [RHEA:15229]
  D-mannose 6-phosphate = D-fructose 6-phosphate [RHEA:12356]
